AMP biosynthesis via salvage pathway in Desemzia incerta

Class: Purine metabolism. Proteins placed by automatic annotation (unreviewed entries).

Sub-pathway: AMP from ADP
Step 1 of 1: adenylate kinase (EC 2.7.4.3). Genes: adk (SAMN04488506_1893, A0A1I5YBJ0)
  AMP + ATP = 2 ADP [RHEA:12973]

Sub-pathway: AMP from adenine
Step 1 of 1: adenine phosphoribosyltransferase (EC 2.4.2.7). Genes: apt (SAMN04488506_0860, A0A1I5WGL2)
  AMP + diphosphate = 5-phospho-alpha-D-ribose 1-diphosphate + adenine [RHEA:16609]
